RNA polymerase in Desulfobulbus oralis HOT041ORNL

Genome GCF_002952055.1 (Thermodesulfobacteriota); 6 of 16 orthologous groups present.

- RpoA, DNA-directed RNA polymerase, alpha subunit/40 kD subunit (COG0202): CAY53_RS10690 (WP_104937096.1, 351 aa)
- RpoB, DNA-directed RNA polymerase, beta subunit/140 kD subunit (COG0085): CAY53_RS10860 (WP_104937115.1, 1358 aa)
- RpoC, DNA-directed RNA polymerase, beta' subunit/160 kD subunit (COG0086): CAY53_RS10855 (WP_104937114.1, 1364 aa)
- RpoD, DNA-directed RNA polymerase, sigma subunit (sigma70/sigma32) (COG0568): CAY53_RS03995 (WP_104936038.1, 328 aa), CAY53_RS04485 (WP_245874885.1, 512 aa), CAY53_RS06290 (WP_104936407.1, 439 aa)
- RpoN, DNA-directed RNA polymerase specialized sigma subunit, sigma54 homolog (COG1508): CAY53_RS08015 (WP_104936673.1, 487 aa)
- RpoZ, DNA-directed RNA polymerase, subunit K/omega (COG1758): CAY53_RS02720 (WP_017866388.1, 91 aa)
Not found in this genome: RpoE (COG1595), RpoE (COG3343), RpoEps (COG5503), RpoF (COG1460), FliA (COG1191), RPB5 (COG2012), RPB7 (COG1095), RPB9 (COG1594), RPB11 (COG1761), RPC10 (COG1996)
